# Teichoic acid biosynthesis - Prevotella jejuni
KEGG pathway pje00552
Organism: Prevotella jejuni (Prokaryotes > Bacteria > Bacteroidota > Prevotella)
Derived from the reference map by orthology, which does not show that the pathway is active here.
Class: Metabolism > Glycan biosynthesis and metabolism

[Reactions]
  CDP-choline + (FucNAc4N)1 (GalNAc)2 (Glc)1 (Rib-ol)1 (P)1 (PP-Und)1 => (Cho)1 (FucNAc4N)1 (GalNAc)2 (Glc)1 (Rib-ol)1 (P)2 (PP-Und)1. CDP-choline + G13199 <=> CMP + G13200 (R12821, EC 2.7.8.-). Catalysed by lipopolysaccharide cholinephosphotransferase: CRM71_01160.
  di-trans,poly-cis-Undecaprenyl diphosphate => di-trans,poly-cis-Undecaprenyl phosphate. di-trans,poly-cis-Undecaprenyl diphosphate + H2O <=> di-trans,poly-cis-Undecaprenyl phosphate + Orthophosphate (R05627, EC 3.6.1.27). Catalysed by undecaprenyl-diphosphatase: CRM71_02745; undecaprenyl-diphosphatase: CRM71_10425.
  UDP-N-acetyl-D-glucosamine + di-trans,poly-cis-Undecaprenyl phosphate => N-Acetyl-alpha-D-glucosaminyl-diphospho-ditrans,octacis-undecaprenol. UDP-N-acetyl-D-glucosamine + di-trans,poly-cis-Undecaprenyl phosphate <=> N-Acetyl-alpha-D-glucosaminyl-diphospho-ditrans,octacis-undecaprenol + UMP (R12859, EC 2.7.8.33). Catalysed by UDP-GlcNAc:undecaprenyl-phosphate/decaprenyl-phosphate GlcNAc-1-phosphate transferase: CRM71_12900.
